Melanogenesis - Pogona vitticeps (central bearded dragon)
KEGG pathway pvt04916
Organism: Pogona vitticeps (central bearded dragon) (Eukaryotes > Animals > Reptiles > Squamata)
Projected from a reference pathway through KEGG orthologs, so not all of it need apply to this organism.
Class: Organismal Systems > Endocrine system

Cutaneous melanin pigment plays a critical role in camouflage, mimicry, social communication, and protection against harmful effects of solar radiation. Melanogenesis is under complex regulatory control by multiple agents. The most important positive regulator of melanogenesis is the MC1 receptor with its ligands melanocortic peptides. MC1R activates the cyclic AMP (cAMP) response-element binding protein (CREB). Increased expression of MITF and its activation by phosphorylation (P) stimulate the transcription of tyrosinase (TYR), tyrosinase-related protein 1 (TYRP1), and dopachrome tautomerase (DCT), which produce melanin. Melanin synthesis takes place within specialized intracellular organelles named melanosomes. Melanin-containing melanosomes then move from the perinuclear region to the dendrite tips and are transferred to keratinocytes by a still not well-characterized mechanism.

Interactions and regulation (reference wiring, genes placed by orthology)
* GNAS activates ADCY1 group (ADCY1, ADCY2, ADCY3, ADCY4, ADCY5, ADCY6, ADCY7, ADCY8, ADCY9).
* WNT2B group (WNT2B, WNT3, WNT3A, WNT4, WNT5B, WNT5A, WNT6, WNT7B, WNT7A, WNT8A, WNT8B, WNT9B, WNT9A, WNT10B, WNT10A, WNT11, WNT16, WNT1) activates FZD2 group (FZD2, FZD3, FZD4, FZD5, FZD8, FZD6, FZD1, FZD7, FZD10, FZD9) by phosphorylation.
* FZD2 group activates GNAO1/110076012 [GNAQ] by phosphorylation.
* GNAO1/110076012 [GNAQ] activates DVL1/DVL2/DVL3 by phosphorylation.
* DVL1/DVL2/DVL3 inhibits GSK3B.
* GSK3B inhibits CTNNB1 by phosphorylation.
* CTNNB1 activates TCF7 group (TCF7, TCF7L1, TCF7L2, LEF1).
* TCF7 group induces expression of MITF.
* PRKACB/PRKACA activates the complex of EP300/CREBBP + CREB1 group (CREB1, CREB3L3, CREB3L2, CREB3L1, CREB3, CREB3L4) by phosphorylation.
* The complex of EP300/CREBBP + CREB1 group induces expression of MITF.
* KITLG activates KIT.
* KIT activates HRAS group (HRAS, KRAS, NRAS, 110078528 [KRAS]).
* HRAS group activates RAF1.
* RAF1 activates MAP2K1/MAP2K2 by phosphorylation.
* MAP2K1/MAP2K2 activates MAPK3/MAPK1 by phosphorylation.
* MAPK3/MAPK1 activates MITF by phosphorylation.
* MITF induces expression of TYR, TYRP1 and DCT.
* EDN1 activates EDNRB/110088401 [EDNRB].
* EDNRB/110088401 [EDNRB] activates GNAO1 group (GNAO1, GNAI2, GNAI1, GNAI3).
* GNAO1 group activates PLCB2 group (PLCB2, PLCB3, PLCB4, PLCB1).
* PLCB2 group is linked to CALML6 group (CALML6, CALM3, CALM2, CALM1, CALML4, 110081032 [CALM]) via Calcium cation.
* PLCB2 group is linked to PRKCA/PRKCB/PRKCG via Diacylglycerol.
* CALML6 group activates CAMK2G group (CAMK2G, CAMK2D, CAMK2B, CAMK2A).
* PRKCA/PRKCB/PRKCG acts indirectly on PRKACB/PRKACA.
* PRKCB activates TYR by phosphorylation.

Genes
* WNT2B (110072347): wingless-type MMTV integration site family, member 2 [K00182]
* WNT3 (110081350): wingless-type MMTV integration site family, member 3 [K00312]
* WNT3A (110085100): wingless-type MMTV integration site family, member 3 [K00312]
* WNT4 (110086828): wingless-type MMTV integration site family, member 4 [K00408]
* WNT5B (110076695): wingless-type MMTV integration site family, member 5 [K00444]
* WNT5A (110082405): wingless-type MMTV integration site family, member 5 [K00444]
* WNT6 (110078170): wingless-type MMTV integration site family, member 6 [K00445]
* TYR (110088582): tyrosinase [K00505; EC 1.14.18.1]
* TYRP1 (110073569): LOW QUALITY PROTEIN: 5,6-dihydroxyindole-2-carboxylic acid oxidase [K00506; EC 1.14.18.-]
* WNT7B (110075003): wingless-type MMTV integration site family, member 7 [K00572]
* WNT7A (110081630): wingless-type MMTV integration site family, member 7 [K00572]
* WNT8A (110073498): wingless-type MMTV integration site family, member 8 [K00714]
* WNT8B (110077779): wingless-type MMTV integration site family, member 8 [K00714]
* WNT9B (110081358): wingless-type MMTV integration site family, member 9 [K01064]
* WNT9A (110085099): wingless-type MMTV integration site family, member 9 [K01064]
* WNT10B (110075268): wingless-type MMTV integration site family, member 10 [K01357]
* WNT10A (110078221): wingless-type MMTV integration site family, member 10 [K01357]
* WNT11 (110087792): wingless-type MMTV integration site family, member 11 [K01384]
* WNT16 (110086434): wingless-type MMTV integration site family, member 16 [K01558]
* DCT (110073874): L-dopachrome tautomerase [K01827; EC 5.3.3.12]
* CTNNB1 (110086621): catenin beta-1 isoform X1 [K02105]
* CALML6 (110073310): calmodulin-like protein 6 [K02183]
* CALM3 (110075623): calmodulin [K02183]
* CALM2 (110080744): calmodulin isoform X1 [K02183]
* 110081032: calmodulin [K02183]
* CALM1 (110086592): calmodulin isoform X1 [K02183]
* CALML4 (110086895): calmodulin-like protein 4 isoform X1 [K02183]
* FZD2 (110081379): frizzled 2 [K02235]
* FZD3 (110089496): frizzled 3 [K02329]
* DVL1 (110073291): segment polarity protein dishevelled [K02353]
* DVL2 (110082311): segment polarity protein dishevelled [K02353]
* DVL3 (110090056): segment polarity protein dishevelled [K02353]
* FZD4 (110087606): frizzled-4 [K02354]
* FZD5 (110072422): frizzled 5/8 [K02375]
* FZD8 (110082613): frizzled 5/8 [K02375]
* FZD6 (110073834): frizzled 6 [K02376]
* FZD1 (110074705): frizzled 1/7 [K02432]
* FZD7 (110090717): frizzled 1/7 [K02432]
* TCF7 (110079405): transcription factor 7 isoform X1 [K02620]
* PRKCA (110088714): protein kinase C alpha type isoform X1 [K02677; EC 2.7.11.13]
* HRAS (110074175): GTPase HRas [K02833]
* FZD10 (110076571): frizzled-10 [K02842]
* FZD9 (110083299): frizzled-9-like [K02842]
* GSK3B (110076947): glycogen synthase kinase-3 beta isoform X1 [K03083; EC 2.7.11.26]
* WNT1 (110075264): wingless-type MMTV integration site family, member 1 [K03209]
* 110088401: endothelin B receptor-like [K04198]
* EDNRB (110088511): endothelin B receptor [K04198]
* PRKACB (110079750): cAMP-dependent protein kinase catalytic subunit beta isoform X1 [K04345; EC 2.7.11.11]
* PRKACA (110082676): cAMP-dependent protein kinase catalytic subunit alpha isoform X1 [K04345; EC 2.7.11.11]
* RAF1 (110083799): RAF proto-oncogene serine/threonine-protein kinase isoform X1 [K04366; EC 2.7.11.1]
* MAP2K1 (110085468): dual specificity mitogen-activated protein kinase kinase 1 [K04368; EC 2.7.12.2]
* MAP2K2 (110072466): dual specificity mitogen-activated protein kinase kinase 2 [K04369; EC 2.7.12.2]
* MAPK3 (110081803): mitogen-activated protein kinase 3 [K04371; EC 2.7.11.24]
* MAPK1 (110088651): mitogen-activated protein kinase 1 [K04371; EC 2.7.11.24]
* TCF7L1 (110084320): transcription factor 7-like 1 [K04490]
* TCF7L2 (110071969): transcription factor 7-like 2 isoform X1 [K04491]
* LEF1 (110080460): lymphoid enhancer-binding factor 1 isoform X1 [K04492]
* EP300 (110076024): histone acetyltransferase p300 isoform X1 [K04498; EC 2.3.1.48]
* CREBBP (110089145): CREB-binding protein isoform X1 [K04498; EC 2.3.1.48]
* CAMK2G (110077789): calcium/calmodulin-dependent protein kinase type II subunit gamma isoform X1 [K04515; EC 2.7.11.17]
* CAMK2D (110083899): calcium/calmodulin-dependent protein kinase type II delta chain [K04515; EC 2.7.11.17]
* CAMK2B (110084335): calcium/calmodulin-dependent protein kinase type II subunit beta isoform X1 [K04515; EC 2.7.11.17]
* CAMK2A (110086082): calcium/calmodulin-dependent protein kinase type II subunit alpha isoform X1 [K04515; EC 2.7.11.17]
* GNAO1 (110085725): guanine nucleotide-binding protein G(o) subunit alpha [K04534]
* GNAI2 (110076779): guanine nucleotide-binding protein G(i) subunit alpha-2 [K04630]
* GNAI1 (110077193): guanine nucleotide-binding protein G(i) subunit alpha-1 [K04630]
* GNAI3 (110085272): guanine nucleotide-binding protein G(k) subunit alpha isoform X1 [K04630]
* GNAS (110084741): guanine nucleotide-binding protein G(s) subunit alpha isoform X1 [K04632]
* 110076012: guanine nucleotide-binding protein G(q) subunit alpha [K04634]
* KIT (110078419): mast/stem cell growth factor receptor Kit [K05091; EC 2.7.10.1]
* POMC (110069810): pro-opiomelanocortin isoform X1 [K05228]
* KITLG (110069931): kit ligand [K05461]
* PLCB2 (110080121): 1-phosphatidylinositol 4,5-bisphosphate phosphodiesterase beta-2 isoform X1 [K05858; EC 3.1.4.11]
* PLCB3 (110083359): LOW QUALITY PROTEIN: 1-phosphatidylinositol 4,5-bisphosphate phosphodiesterase beta-3 [K05858; EC 3.1.4.11]
* PLCB4 (110087369): 1-phosphatidylinositol 4,5-bisphosphate phosphodiesterase beta-4 isoform X1 [K05858; EC 3.1.4.11]
* PLCB1 (110087370): 1-phosphatidylinositol 4,5-bisphosphate phosphodiesterase beta-1 isoform X1 [K05858; EC 3.1.4.11]
* CREB1 (110072401): cyclic AMP-responsive element-binding protein 1 [K05870]
* 110078528: GTPase HRas-like [K07827]
* KRAS (110082993): GTPase KRas isoform X1 [K07827]
* NRAS (110072322): GTPase NRas isoform X1 [K07828]
* ADCY1 (110091617): adenylate cyclase type 1 [K08041; EC 4.6.1.1]
* ADCY2 (110089596): adenylate cyclase type 2 isoform X1 [K08042; EC 4.6.1.1]
* ADCY3 (110089954): adenylate cyclase type 3 [K08043; EC 4.6.1.1]
* ADCY4 (110091692): adenylate cyclase type 4 isoform X1 [K08044; EC 4.6.1.1]
* ADCY5 (110083012): adenylate cyclase type 5 [K08045; EC 4.6.1.1]
* ADCY6 (110074939): adenylate cyclase type 6 [K08046; EC 4.6.1.1]
* ADCY7 (110086573): LOW QUALITY PROTEIN: adenylate cyclase type 7 [K08047; EC 4.6.1.1]
* ADCY8 (110090751): adenylate cyclase type 8 [K08048; EC 4.6.1.1]
* ADCY9 (110089110): adenylate cyclase type 9 [K08049; EC 4.6.1.1]
* ASIP (110085918): agouti signaling protein [K08725]
* CREB3L3 (110072462): cyclic AMP-responsive element-binding protein 3-like protein 3 [K09048]
* CREB3L2 (110078269): cyclic AMP-responsive element-binding protein 3-like protein 2 [K09048]
* CREB3L1 (110081714): cyclic AMP-responsive element-binding protein 3-like protein 1 [K09048]
* CREB3 (110082837): cyclic AMP-responsive element-binding protein 3 isoform X1 [K09048]
* CREB3L4 (110088478): cyclic AMP-responsive element-binding protein 3-like protein 4 isoform X1 [K09048]
* MITF (110077705): microphthalmia-associated transcription factor isoform X1 [K09455]
* EDN1 (110091723): endothelin-1 [K16366]
* PRKCB (110085019): protein kinase C beta type [K19662; EC 2.7.11.13]
* PRKCG (110078510): protein kinase C gamma type [K19663; EC 2.7.11.13]
